Glutamine biosynthesis in Chondrinema litorale WSW3-B12

Genome GCF_026250525.1 (Bacteroidota); 6 of 6 orthologous groups present.

- GdhA, Glutamate dehydrogenase (COG0334; EC 1.4.1.2;EC 1.4.1.4): OQ292_RS04935 (WP_284684942.1, 424 aa), OQ292_RS07180 (WP_284685373.1, 410 aa), OQ292_RS16225 (WP_284683190.1, 360 aa)
  L-glutamate + NAD(+) + H2O = 2-oxoglutarate + NH4(+) + NADH + H(+); L-glutamate + NADP(+) + H2O = 2-oxoglutarate + NH4(+) + NADPH + H(+)
- GlnA, Glutamine synthetase (COG0174; EC 6.3.1.2): OQ292_RS08060 (WP_284685546.1, 454 aa), OQ292_RS19640 (WP_284683848.1, 339 aa)
  L-glutamate + NH4(+) + ATP = L-glutamine + ADP + phosphate + H(+)
- GltB1, Glutamate synthase domain 1 (COG0067; EC 1.4.1.13): OQ292_RS12085 (WP_284682385.1, 1475 aa)
  2 L-glutamate + NADP(+) = L-glutamine + 2-oxoglutarate + NADPH + H(+)
- GltB2, Glutamate synthase domain 2 (COG0069; EC 1.4.1.13): OQ292_RS02595 (WP_284684489.1, 523 aa), OQ292_RS12085 (WP_284682385.1, 1475 aa)
  2 L-glutamate + NADP(+) = L-glutamine + 2-oxoglutarate + NADPH + H(+)
- GltB3, Glutamate synthase domain 3 (COG0070; EC 1.4.1.13): OQ292_RS12085 (WP_284682385.1, 1475 aa)
  2 L-glutamate + NADP(+) = L-glutamine + 2-oxoglutarate + NADPH + H(+)
- GltD, NADPH-dependent glutamate synthase small chain (COG0493; EC 1.4.1.13): OQ292_RS12090 (WP_284682386.1, 470 aa)
  2 L-glutamate + NADP(+) = L-glutamine + 2-oxoglutarate + NADPH + H(+)
